Lipoprotein biosynthesis (signal peptide cleavage) in Desulfohalobium retbaense DSM 5692

Class: Protein modification. Proteins placed by automatic annotation (unreviewed entries).

Other members. Genes: lspA (Dret_1117, C8X282)
